# Valine, leucine and isoleucine degradation - Butyricicoccus porcorum
KEGG pathway bpoc00280
Organism: Butyricicoccus porcorum (Prokaryotes > Bacteria > Clostridia > Butyricicoccus)
Derived from the reference map by orthology, which does not show that the pathway is active here.
Class: Metabolism > Amino acid metabolism

## Reactions
* L-Leucine <=> 4-Methyl-2-oxopentanoate. L-Leucine + 2-Oxoglutarate <=> 4-Methyl-2-oxopentanoate + L-Glutamate (R01090, EC 2.6.1.42). Catalysed by branched-chain amino acid aminotransferase: ACLM7Z_07700.
* (S)-2-Methylbutanoyl-CoA => 2-Methylbut-2-enoyl-CoA. (S)-2-Methylbutanoyl-CoA + Acceptor <=> 2-Methylbut-2-enoyl-CoA + Reduced acceptor (R03172, EC 1.3.8.1). Catalysed by butyryl-CoA dehydrogenase: ACLM7Z_04385.
* 2-Methylpropanoyl-CoA => 2-Methylprop-2-enoyl-CoA. 2-Methylpropanoyl-CoA + Acceptor <=> 2-Methylprop-2-enoyl-CoA + Reduced acceptor (R02661, EC 1.3.8.1). Catalysed by butyryl-CoA dehydrogenase: ACLM7Z_04385.
* L-Valine <=> 3-Methyl-2-oxobutanoic acid. L-Valine + 2-Oxoglutarate <=> 3-Methyl-2-oxobutanoic acid + L-Glutamate (R01214, EC 2.6.1.42). Catalysed by branched-chain amino acid aminotransferase: ACLM7Z_07700.
* L-Isoleucine <=> (S)-3-Methyl-2-oxopentanoic acid. L-Isoleucine + 2-Oxoglutarate <=> (S)-3-Methyl-2-oxopentanoic acid + L-Glutamate (R02199, EC 2.6.1.42). Catalysed by branched-chain amino acid aminotransferase: ACLM7Z_07700.
